Organism: Pediococcus argentinicus. Proteins placed by automatic annotation (unreviewed entries).

Member: glucosamine-1-phosphate N-acetyltransferase (EC 2.3.1.157); UDP-N-acetylglucosamine diphosphorylase (EC 2.7.7.23). Genes: glmU (IV88_GL000264, A0A0R2NHN9)
  alpha-D-glucosamine 1-phosphate + acetyl-CoA = N-acetyl-alpha-D-glucosamine 1-phosphate + CoA + H(+) [RHEA:13725]
  N-acetyl-alpha-D-glucosamine 1-phosphate + UTP + H(+) = UDP-N-acetyl-alpha-D-glucosamine + diphosphate [RHEA:13509]

Pathway: LPS lipid A biosynthesis (bacterial outer membrane biogenesis) in Pediococcus argentinicus.
